Glyoxylate cycle in Anaerobacillus alkaliphilus

Class: Carbohydrate metabolism. Proteins placed by automatic annotation (unreviewed entries).

Sub-pathway: (S)-malate from isocitrate
Step 2 of 2: malate synthase (EC 2.3.3.9). Genes: glcB (DS745_17850, A0A4Q0VQ20)
  glyoxylate + acetyl-CoA + H2O = (S)-malate + CoA + H(+) [RHEA:18181]
